One subsystem of Roseitalea-porphyridii (paromita98/RECONSTRUCTION-OF-GENOME-SCALE-METABOLIC-MODEL), a genome-scale metabolic model of Roseitalea porphyridii: 3 reactions and 3 genes.

- H+ + Oxaloacetate → CO2 + Pyruvate in the cytosol. oxaloacetate carboxy-lyase (pyruvate-forming) (EC 1.1.1.40), encoded by NZ_CP036532_1_3471193_3473034 or NZ_CP036532_1_2189591_2190793 or NZ_CP036532_1_625217_626428.
- (2R)-2-hydroxy-4-oxopentanedioate ⇌ Pyruvate + Glyoxalate in the cytosol. D-4-Hydroxy-2-oxoglutarate glyoxylate-lyase (EC 4.1.1.112, 4.1.1.3, 7.2.4.2), encoded by NZ_CP036532_1_3471193_3473034.
- H+ + Methyloxaloacetate → CO2 + 2-Oxobutyrate in the cytosol. methyloxaloacetate carboxy-lyase (2-oxobutanoate-forming) (EC 4.1.1.112, 4.1.1.3, 7.2.4.2), encoded by NZ_CP036532_1_3471193_3473034.

Subsystem: methylgallate degradation